Pathway: Amino sugar and nucleotide sugar metabolism - Dysgonomonas sp. HDW5A
KEGG pathway dys00520
Organism: Dysgonomonas sp. HDW5A (Prokaryotes > Bacteria > Bacteroidota > Dysgonomonas)
Genes are placed on KEGG's reference pathway by orthology. The organism may not use every step.
Class: Metabolism > Glycan biosynthesis and metabolism

GDP-Man biosynthesis, Man => GDP-Man (module M01015, complete in this genome)
1. D-Mannose => D-Mannose 6-phosphate. ATP + D-Mannose <=> ADP + D-Mannose 6-phosphate (R01326, EC 2.7.1.1). Catalysed by hexokinase: G7050_04690.
2. D-Mannose 6-phosphate <=> D-Mannose 1-phosphate (R01818, EC 5.4.2.8). Catalysed by phosphomannomutase: glmM (G7050_04900).
3. D-Mannose 1-phosphate <=> GDP-mannose. GTP + D-Mannose 1-phosphate <=> Diphosphate + GDP-mannose (R00885, EC 2.7.7.13). Catalysed by mannose-1-phosphate guanylyltransferase: G7050_05800.

UDP-MurNAc biosynthesis, Fru-6P => UDP-MurNAc (module M00995, partly present)
1. D-Fructose 6-phosphate => D-Glucosamine 6-phosphate. L-Glutamine + D-Fructose 6-phosphate <=> L-Glutamate + D-Glucosamine 6-phosphate (R00768, EC 2.6.1.16). Catalysed by glutamine---fructose-6-phosphate transaminase (isomerizing): glmS (G7050_12105).
2. D-Glucosamine 6-phosphate <=> alpha-D-Glucosamine 1-phosphate. Reaction R02060. No gene is listed for this step.
3. alpha-D-Glucosamine 1-phosphate => N-Acetyl-alpha-D-glucosamine 1-phosphate. Reaction R05332. No gene is listed for this step.
4. N-Acetyl-alpha-D-glucosamine 1-phosphate => UDP-N-acetyl-alpha-D-glucosamine. Reaction R00416. No gene is listed for this step.
5. UDP-N-acetyl-alpha-D-glucosamine => UDP-N-acetyl-3-(1-carboxyvinyl)-D-glucosamine. Phosphoenolpyruvate + UDP-N-acetyl-alpha-D-glucosamine <=> UDP-N-acetyl-3-(1-carboxyvinyl)-D-glucosamine + Orthophosphate (R00660, EC 2.5.1.7). Catalysed by UDP-N-acetylglucosamine 1-carboxyvinyltransferase: murA (G7050_16220).
6. UDP-N-acetyl-3-(1-carboxyvinyl)-D-glucosamine => UDP-N-acetylmuramate. UDP-N-acetylmuramate + NAD+ <=> UDP-N-acetyl-3-(1-carboxyvinyl)-D-glucosamine + NADH + H+ (R03191, EC 1.3.1.98). Catalysed by UDP-N-acetylmuramate dehydrogenase: murB (G7050_16215). Alternatively: UDP-N-acetylmuramate + NADP+ <=> UDP-N-acetyl-3-(1-carboxyvinyl)-D-glucosamine + NADPH + H+ (R03192, EC 1.3.1.98). Catalysed by UDP-N-acetylmuramate dehydrogenase: murB.

UDP-Glc biosynthesis, Glc => UDP-Glc (module M00549, partly present)
1. alpha-D-Glucose => alpha-D-Glucose 6-phosphate. ATP + alpha-D-Glucose <=> ADP + alpha-D-Glucose 6-phosphate (R01786, EC 2.7.1.1, 2.7.1.2). Catalysed by hexokinase: G7050_04690; glucokinase: G7050_15555, G7050_10175, G7050_00970, G7050_14400.
2. alpha-D-Glucose 6-phosphate <=> D-Glucose 1-phosphate. D-Glucose 1-phosphate <=> alpha-D-Glucose 6-phosphate (R00959, EC 5.4.2.2). Catalysed by phosphoglucomutase: G7050_15250.
3. D-Glucose 1-phosphate <=> UDP-glucose. Reaction R00289. No gene is listed for this step.

UDP-Xyl/L-Ara biosynthesis, UDP-Glc => UDP-Xyl => UDP-L-Ala (module M00997, partly present)
1. UDP-glucose => UDP-glucuronate. UDP-glucose + H2O + 2 NAD+ <=> UDP-glucuronate + 2 NADH + 2 H+ (R00286, EC 1.1.1.22). Catalysed by UDPglucose 6-dehydrogenase: G7050_07035, G7050_10735.
2. UDP-glucuronate => UDP-D-xylose. UDP-glucuronate <=> UDP-D-xylose + CO2 (R01384, EC 4.1.1.35). Catalysed by UDP-glucuronate decarboxylase: G7050_10740.
3. UDP-D-xylose <=> UDP-L-arabinose. Reaction R01473. No gene is listed for this step.

Further reactions
D-Fructose 6-phosphate <=> D-Mannose 6-phosphate. D-Mannose 6-phosphate <=> D-Fructose 6-phosphate (R00772, EC 5.3.1.8). Catalysed by mannose-6-phosphate isomerase: G7050_01975.
alpha-D-Galactose => alpha-D-Galactose 1-phosphate. ATP + alpha-D-Galactose <=> ADP + alpha-D-Galactose 1-phosphate (R01092, EC 2.7.1.6). Catalysed by galactokinase: galK (G7050_10295).
UDP-glucose <=> UDP-alpha-D-galactose (R00291, EC 5.1.3.2). Catalysed by UDP-glucose 4-epimerase: galE (G7050_10580).
D-Glucosamine 6-phosphate => D-Fructose 6-phosphate. D-Glucosamine 6-phosphate + H2O <=> D-Fructose 6-phosphate + Ammonia (R00765, EC 3.5.99.6). Catalysed by glucosamine-6-phosphate deaminase: G7050_05615, G7050_05620.
UDP-N-acetyl-alpha-D-glucosamine <=> UDP-N-acetyl-D-galactosamine (R00418, EC 5.1.3.7). Catalysed by UDP-N-acetylglucosamine/UDP-N-acetyl-alpha-D-glucosaminouronate 4-epimerase: G7050_17670.
UDP-N-acetyl-alpha-D-glucosamine <=> UDP-N-acetyl-D-mannosamine (R00420, EC 5.1.3.14). Catalysed by UDP-N-acetylglucosamine 2-epimerase (non-hydrolysing): wecB (G7050_07050).
Chitin => N-Acetyl-D-glucosamine. Chitin + H2O <=> N-Acetyl-D-glucosamine + Chitin (R01206, EC 3.2.1.14). Catalysed by chitinase: G7050_17305.
D-Glucosamine => D-Glucosamine 6-phosphate. ATP + D-Glucosamine <=> ADP + D-Glucosamine 6-phosphate (R01961, EC 2.7.1.1). Catalysed by hexokinase: G7050_04690.
Chitin => Chitobiose. Chitin + H2O <=> Chitobiose + Chitin (R02334, EC 3.2.1.14). Catalysed by chitinase: G7050_17305.
Chitobiose => N-Acetyl-D-glucosamine. Chitobiose + H2O <=> 2 N-Acetyl-D-glucosamine (R00022, EC 3.2.1.52). Catalysed by hexosaminidase: G7050_01495, G7050_07390, G7050_11585, G7050_16550, G7050_16865, G7050_16930.
N-Acetylmuramic acid 6-phosphate <=> N-Acetyl-D-glucosamine 6-phosphate. (R)-Lactate + N-Acetyl-D-glucosamine 6-phosphate <=> N-Acetylmuramic acid 6-phosphate + H2O (R08555, EC 4.2.1.126). Catalysed by N-acetylmuramic acid 6-phosphate etherase: murQ (G7050_14095).
alpha-D-Glucose 6-phosphate <=> beta-D-Fructose 6-phosphate (R02740, EC 5.3.1.9). Catalysed by glucose-6-phosphate isomerase: G7050_02920.
alpha-D-Glucose 6-phosphate <=> D-Fructose 6-phosphate (R13199, EC 5.3.1.9). Catalysed by glucose-6-phosphate isomerase: G7050_02920.
1,4-beta-D-Xylan => D-Xylose. D-Xylose + 1,4-beta-D-Xylan <=> 1,4-beta-D-Xylan + H2O (R01433, EC 3.2.1.37). Catalysed by xylan 1,4-beta-xylosidase: G7050_02105, G7050_13975.
Arabinan => L-Arabinose. Arabinan + H2O <=> Arabinan + L-Arabinose (R01762, EC 3.2.1.55). Catalysed by alpha-L-arabinofuranosidase: G7050_00405, G7050_00455.
GDP-L-fucose <=> GDP-4-dehydro-6-deoxy-D-mannose. GDP-L-fucose + NADP+ <=> GDP-4-dehydro-6-deoxy-D-mannose + NADPH + H+ (R05692, EC 1.1.1.271). Catalysed by GDP-L-fucose synthase: G7050_03380.
D-Fructose => D-Fructose 6-phosphate. ATP + D-Fructose <=> ADP + D-Fructose 6-phosphate (R00760, EC 2.7.1.1, 2.7.1.4). Catalysed by hexokinase: G7050_04690; fructokinase: G7050_17245.

Other genes on the map
G7050_17665: nucleotide sugar dehydrogenase [K02474; EC 1.1.1.136, 1.1.1.-]
gmd (G7050_03385): GDP-mannose 4,6-dehydratase [K01711; EC 4.2.1.47]

Modules complete in this genome
GDP-Man biosynthesis, Man => GDP-Man (M01015)
GDP-Man biosynthesis, Fru-6P => GDP-Man (M01000)
